# Protein biosynthesis > organelle machinery > translation termination > ribosome recycling factor (RRF)

Organism: Triticum dicoccoides
Source: MapMan bin assignment (PLAZA 5.0)

Genes assigned to this bin (4):
- TRIDC2AG050310
- TRIDC2BG029940
- TRIDC2AG025490
- TRIDC2BG053590

Identifier: 17.7.5.3
Parent bin: Protein biosynthesis > organelle machinery > translation termination
